RNA biosynthesis > RNA polymerase II-dependent transcription > transcription initiation > TFIIh basal transcription factor complex > core module
Allium sativum, MapMan bin assignment (PLAZA 5.0)

Identifier: 15.3.3.5.1
Parent bin: RNA biosynthesis > RNA polymerase II-dependent transcription > transcription initiation > TFIIh basal transcription factor complex
Child terms with annotated genes: RNA biosynthesis > RNA polymerase II-dependent transcription > transcription initiation > TFIIh basal transcription factor complex > core module > component RAD3/XPD (2); RNA biosynthesis > RNA polymerase II-dependent transcription > transcription initiation > TFIIh basal transcription factor complex > core module > component SSL1 (1); RNA biosynthesis > RNA polymerase II-dependent transcription > transcription initiation > TFIIh basal transcription factor complex > core module > component SSL2/XPB (2); RNA biosynthesis > RNA polymerase II-dependent transcription > transcription initiation > TFIIh basal transcription factor complex > core module > component TFB1 (3); RNA biosynthesis > RNA polymerase II-dependent transcription > transcription initiation > TFIIh basal transcription factor complex > core module > component TFB2 (1); RNA biosynthesis > RNA polymerase II-dependent transcription > transcription initiation > TFIIh basal transcription factor complex > core module > component TFB4 (4)

RNA biosynthesis > RNA polymerase II-dependent transcription > transcription initiation > TFIIh basal transcription factor complex > core module > component RAD3/XPD (2):
- Asa7G02325
- Asa8G00758

RNA biosynthesis > RNA polymerase II-dependent transcription > transcription initiation > TFIIh basal transcription factor complex > core module > component SSL1 (1):
- Asa7G06540

RNA biosynthesis > RNA polymerase II-dependent transcription > transcription initiation > TFIIh basal transcription factor complex > core module > component SSL2/XPB (2):
Asa2G01329, Asa7G03218

RNA biosynthesis > RNA polymerase II-dependent transcription > transcription initiation > TFIIh basal transcription factor complex > core module > component TFB1 (3):
Asa1G02257, Asa1G04677, Asa0G03628

RNA biosynthesis > RNA polymerase II-dependent transcription > transcription initiation > TFIIh basal transcription factor complex > core module > component TFB2 (1):
Asa7G01396

RNA biosynthesis > RNA polymerase II-dependent transcription > transcription initiation > TFIIh basal transcription factor complex > core module > component TFB4 (4):
Asa0G03467, Asa2G01731, Asa3G03497, Asa7G02929
